XMP biosynthesis via salvage pathway in Pseudomonas frederiksbergensis

Class: Purine metabolism. Proteins placed by automatic annotation (unreviewed entries).

Sub-pathway: XMP from xanthine
Step 1 of 1: xanthine phosphoribosyltransferase (EC 2.4.2.22). Genes: xpt (BLL42_14745, A0A1J0EM44), xpt (BK666_29625, A0A423KP48)
  XMP + diphosphate = xanthine + 5-phospho-alpha-D-ribose 1-diphosphate [RHEA:10800]
